L-threonine degradation via propanoate pathway in Thermobrachium celere DSM 8682

Class: Amino-acid degradation. Proteins placed by automatic annotation (unreviewed entries).

Sub-pathway: propanoate from L-threonine
Step 1 of 4: threonine ammonia-lyase (EC 4.3.1.19). Genes: TCEL_01137 (R7RU85)
  L-threonine = 2-oxobutanoate + NH4(+) [RHEA:22108]
